# Wolbachia endosymbiont of Dipetalonema caudispina 362YU

Carbohydrate-active enzymes of this genome, by CAZy family (locus or protein name [GenBank protein]).
Taxonomy ID: 1812112
Lineage: cellular organisms; Bacteria; Pseudomonadati; Pseudomonadota; Alphaproteobacteria; Rickettsiales; Anaplasmataceae; Wolbachieae; Wolbachia; unclassified Wolbachia
GlycosylTransferases (GT) in 2 proteins

GT28 (1): GOY14_01760 [QKX01062.1]
GT119 (1): GOY14_02720 (RodA) [QKX01226.1]